Phospholipid metabolism in Kocuria rhizophila DC2201

Class: Lipid metabolism. Proteins placed by automatic annotation (unreviewed entries).

Other members. Genes: pgsA (KRH_15880, B2GKH6)
